Pathway: Streptomycin biosynthesis - Rhodococcus coprophilus
KEGG pathway rcr00521
Organism: Rhodococcus coprophilus (Prokaryotes > Bacteria > Actinomycetota > Rhodococcus)
Derived from the reference map by orthology, which does not show that the pathway is active here.
Class: Metabolism > Biosynthesis of other secondary metabolites

dTDP-L-Rha biosynthesis, Glc-1P => dTDP-L-Rha (module M00793, complete in this genome):
(1) D-Glucose 1-phosphate => dTDP-glucose. dTTP + D-Glucose 1-phosphate <=> Diphosphate + dTDP-glucose (R02328, EC 2.7.7.24). Catalysed by glucose-1-phosphate thymidylyltransferase: rmlA (NCTC10994_02447).
(2) dTDP-glucose => dTDP-4-oxo-6-deoxy-D-glucose. dTDP-glucose <=> dTDP-4-oxo-6-deoxy-D-glucose + H2O (R06513, EC 4.2.1.46). Catalysed by dTDP-glucose 4,6-dehydratase: rmlB (NCTC10994_02446).
(3) dTDP-4-oxo-6-deoxy-D-glucose <=> dTDP-4-dehydro-beta-L-rhamnose (R06514, EC 5.1.3.13). Catalysed by dTDP-4-dehydrorhamnose 3,5-epimerase: rmlC (NCTC10994_02448), rfbC (NCTC10994_02482).
(4) dTDP-4-dehydro-beta-L-rhamnose => dTDP-L-rhamnose. dTDP-L-rhamnose + NADP+ <=> dTDP-4-dehydro-beta-L-rhamnose + NADPH + H+ (R02777, EC 1.1.1.133). Catalysed by dTDP-4-dehydrorhamnose reductase: rmlD (NCTC10994_03900).

Further reactions:
  D-Glucose 1-phosphate <=> D-Glucose 6-phosphate (R08639, EC 5.4.2.2). Catalysed by phosphoglucomutase: pgm (NCTC10994_04004).
  D-Glucose 6-phosphate <=> 1D-myo-Inositol 3-phosphate (R07324, EC 5.5.1.4). Catalysed by myo-inositol-1-phosphate synthase: ino1 (NCTC10994_02687).
  1D-myo-Inositol 3-phosphate => myo-Inositol. 1D-myo-Inositol 3-phosphate + H2O <=> myo-Inositol + Orthophosphate (R01187, EC 3.1.3.25). Catalysed by myo-inositol-1(or 4)-monophosphatase: suhB_1 (NCTC10994_00165), suhB_2 (NCTC10994_00797).
  D-Glucose => D-Glucose 6-phosphate. ATP + D-Glucose <=> ADP + D-Glucose 6-phosphate (R00299, EC 2.7.1.2). Catalysed by glucokinase: glkA (NCTC10994_00024), nanK (NCTC10994_03145).

Modules complete in this genome:
  dTDP-L-Rha biosynthesis, Glc-1P => dTDP-L-Rha (M00793)
